GABA shunt II

Organism: Zostera marina
Source: ZmarinaCyc enzyme list, placed on PMN pathways by enzyme name (computationally predicted pathway/genome database)
The source copy stores no step order; order and directions below are inferred from shared metabolites.

Identifier: PWY-8346
Pathway class: 4-Aminobutanoate Degradation; L-glutamate Degradation
Sub-pathways: 4-aminobutanoate degradation I
Expected taxonomic range: Viridiplantae; Cyanobacteriota

Reaction steps:
1. L-glutamate + H+ => 4-aminobutanoate + CO2 (EC 4.1.1.15; GLUTDECARBOX-RXN)
   enzyme: glutamate decarboxylase A, encoded by Zosma01g30500, Zosma02g19830
[4-aminobutanoate degradation I]
2. 4-aminobutanoate + 2-oxoglutarate => succinate semialdehyde + L-glutamate (EC 2.6.1.19; GABATRANSAM-RXN)
   enzyme: 4-aminobutyrate aminotransferase, encoded by Zosma03g00050, Zosma07g02390
3. succinate semialdehyde + H2O + NAD+ => succinate + NADH + 2 H+ (EC 1.2.1.24; SUCCINATE-SEMIALDEHYDE-DEHYDROGENASE-RXN)
   enzyme: succinate semialdehyde dehydrogenase (NAD+), encoded by Zosma05g19330, Zosma04g02720
4. 2 L-glutamate + 2 oxidized ferredoxin [iron-sulfur] cluster <=> 2-oxoglutarate + L-glutamine + 2 reduced ferredoxin [iron-sulfur] cluster + 2 H+ (EC 1.4.7.1; GLUTAMATE-SYNTHASE-FERREDOXIN-RXN)
   enzyme: glutamate synthase (ferredoxin), encoded by Zosma01g28420

Genes (7): Zosma01g30500, Zosma02g19830, Zosma03g00050, Zosma07g02390, Zosma05g19330, Zosma04g02720, Zosma01g28420
